L-arginine biosynthesis in Acetobacter oeni

Class: Amino-acid biosynthesis. Proteins placed by automatic annotation (unreviewed entries).

Sub-pathway: N(2)-acetyl-L-ornithine from L-glutamate
Step 1 of 4: amino-acid N-acetyltransferase (EC 2.3.1.1); glutamate N-acetyltransferase (EC 2.3.1.35). Genes: argJ (AOE01nite_15840, A0A511XK85)
  L-glutamate + acetyl-CoA = N-acetyl-L-glutamate + CoA + H(+) [RHEA:24292]
  N(2)-acetyl-L-ornithine + L-glutamate = N-acetyl-L-glutamate + L-ornithine [RHEA:15349]
Step 2 of 4: acetylglutamate kinase (EC 2.7.2.8). Genes: argB (AOE01nite_01880, A0A511XG91)
  N-acetyl-L-glutamate + ATP = N-acetyl-L-glutamyl 5-phosphate + ADP [RHEA:14629]
Step 3 of 4: N-acetyl-gamma-glutamyl-phosphate reductase (EC 1.2.1.38). Genes: argC2 (AOE01nite_09170, A0A511XIC5)
  N-acetyl-L-glutamate 5-semialdehyde + phosphate + NADP(+) = N-acetyl-L-glutamyl 5-phosphate + NADPH + H(+) [RHEA:21588]
Step 4 of 4: acetylornithine transaminase (EC 2.6.1.11). Genes: argD1 (AOE01nite_19560, A0A511XLA9)
  N(2)-acetyl-L-ornithine + 2-oxoglutarate = N-acetyl-L-glutamate 5-semialdehyde + L-glutamate [RHEA:18049]

Sub-pathway: carbamoyl phosphate from bicarbonate
Step 1 of 1: carbamoyl-phosphate synthase (glutamine-hydrolyzing) (EC 6.3.5.5). Genes: carA (AOE01nite_18350, A0A511XKY3)
  hydrogencarbonate + L-glutamine + 2 ATP + H2O = carbamoyl phosphate + L-glutamate + 2 ADP + phosphate + 2 H(+) [RHEA:18633]
  L-glutamine + H2O = L-glutamate + NH4(+) [RHEA:15889]
Step 1 of 1: carbamoyl-phosphate synthase (glutamine-hydrolyzing) (EC 6.3.5.5); carbamoyl-phosphate synthase (ammonia) (EC 6.3.4.16). Genes: carB (AOE01nite_18330, A0A511XKZ3)
  hydrogencarbonate + L-glutamine + 2 ATP + H2O = carbamoyl phosphate + L-glutamate + 2 ADP + phosphate + 2 H(+) [RHEA:18633]
  hydrogencarbonate + NH4(+) + 2 ATP = carbamoyl phosphate + 2 ADP + phosphate + 2 H(+) [RHEA:18029]

Sub-pathway: L-arginine from L-ornithine and carbamoyl phosphate
Step 2 of 3: argininosuccinate synthase (EC 6.3.4.5). Genes: argG (AOE01nite_16100, A0A511XKA9)
  L-citrulline + L-aspartate + ATP = 2-(N(omega)-L-arginino)succinate + AMP + diphosphate + H(+) [RHEA:10932]
Step 3 of 3: argininosuccinate lyase (EC 4.3.2.1). Genes: argH (AOE01nite_06820, A0A511XHN6)
  2-(N(omega)-L-arginino)succinate = fumarate + L-arginine [RHEA:24020]
